A KEGG organism pathway
Organism: Pendulispora albinea (Prokaryotes > Bacteria > Myxococcota > Pendulispora)
Derived from the reference map by orthology, which does not show that the pathway is active here.
Only part of this genome's gene assignments is listed here.

Genes
ppk1 (LZC94_42615): polyphosphate kinase [K00937; EC 2.7.4.1]
pnp (LZC94_07430): polyribonucleotide nucleotidyltransferase [K00962; EC 2.7.7.8]
LZC94_41150: HDIG domain-containing protein [K00970; EC 2.7.7.19]
eno (LZC94_18055): enolase 1/2/3 [K01689; EC 4.2.1.11]
groL (LZC94_20180): chaperonin GroEL [K04077; EC 5.6.1.7]
groL (LZC94_47695): chaperonin GroEL [K04077; EC 5.6.1.7]
LZC94_39150: VacB/RNase II family 3'-5' exoribonuclease [K12573; EC 3.1.13.1]
rny (LZC94_36045): ribonucrease Y [K18682; EC 3.1.-.-]

Name of this pathway: RNA degradation - Pendulispora albinea
KEGG pathway palj03018
Class: Genetic Information Processing > Folding, sorting and degradation

The correct processing, quality control and turnover of cellular RNA molecules are critical to many aspects in the expression of genetic information. In eukaryotes, two major pathways of mRNA decay exist and both pathways are initiated by poly(A) shortening of the mRNA. In the 5' to 3' pathway, this is followed by decapping which then permits the 5' to 3' exonucleolytic degradation of transcripts. In the 3' to 5' pathway, the exosome, a large multisubunit complex, plays a key role. The exosome exists in archaeal cells, too. In bacteria, endoribonuclease E, a key enzyme involved in RNA decay and processing, organizes a protein complex called degradosome. RNase E or R interacts with the phosphate-dependent exoribonuclease polynucleotide phosphorylase, DEAD-box helicases, and additional factors in the RNA-degrading complex.
